Organism: Algorimicrobium algoritergicola. Proteins placed by automatic annotation (unreviewed entries).

Sub-pathway: protoheme from protoporphyrin-IX
Step 1 of 1: protoporphyrin ferrochelatase (EC 4.98.1.1); coproporphyrin ferrochelatase (EC 4.99.1.9). Genes: hemH (ES675_02320, A0A5D0R0E2)
  heme b + 2 H(+) = protoporphyrin IX + Fe(2+) [RHEA:22584]
  Fe-coproporphyrin III + 2 H(+) = coproporphyrin III + Fe(2+) [RHEA:49572]

Pathway: protoheme biosynthesis (porphyrin-containing compound metabolism) in Algorimicrobium algoritergicola.
